MapMan bin: Multi-process regulation > G-protein-dependent signalling > heterotrimeric G-protein complex > canonical component alpha (GPA)
Species: Magnolia biondii
Database: MapMan bin assignment (PLAZA 5.0)
Identifier: 27.9.2.1
Parent bin: Multi-process regulation > G-protein-dependent signalling > heterotrimeric G-protein complex

Genes assigned to this bin (1):
- MBI13_g12062_MAGBIO
